EMBL GEMs Treponema maltophilum ATCC 51939: Citric Acid Cycle
Organism: Treponema maltophilum ATCC 51939
8 reactions and 6 genes.
The model file names no subsystems; reactions are grouped by the subsystem or pathway that their identifiers have in BiGG, VMH, KEGG or MetaCyc, so a group may be only a fragment of its pathway.

1. Oxoglutarate dehydrogenase (dihydrolipoamide S-succinyltransferase), EC 2.3.1.61
   Coenzyme A + S Succinyldihydrolipoamide => Succinyl-CoA + Dihydrolipoamide  (cytosol)

2. Fumarase, EC 4.2.1.2
   Fumarate + H2O <=> L-Malate  (cytosol)
   Genes: WP_016525783.1

3. Malate dehydrogenase, EC 1.1.1.37
   L-Malate + Nicotinamide adenine dinucleotide <=> H+ + Nicotinamide adenine dinucleotide - reduced + Oxaloacetate  (cytosol)
   Genes: WP_016526044.1 or WP_016526534.1

4. Citrate synthase, EC 2.3.3.3
   Acetyl-CoA + H2O + Oxaloacetate => Citrate + Coenzyme A + H+  (cytosol)
   Genes: WP_016525929.1

5. Aconitase, EC 4.2.1.3
   Citrate <=> Isocitrate  (cytosol)
   Genes: WP_016525583.1

6. Aconitase (half-reaction B, Isocitrate hydro-lyase), EC 4.2.1.3
   Cis-Aconitate + H2O <=> Isocitrate  (cytosol)
   Genes: WP_016525583.1

7. Isocitrate dehydrogenase (NADP), EC 1.1.1.42
   Isocitrate + Nicotinamide adenine dinucleotide phosphate <=> 2-Oxoglutarate + CO2 + Nicotinamide adenine dinucleotide phosphate - reduced  (cytosol)
   Genes: WP_016525872.1

8. Aconitase (half-reaction A, Citrate hydro-lyase), EC 4.2.1.3
   Citrate <=> Cis-Aconitate + H2O  (cytosol)
   Genes: WP_016525583.1